Organism: Phalaenopsis equestris
Source: PlantRegMap

Genes with the motif in their promoter (368):
PEQU_00021, PEQU_00052, PEQU_00065, PEQU_00067, PEQU_00101, PEQU_00247, PEQU_00425, PEQU_00708, PEQU_00749, PEQU_00889, PEQU_01686, PEQU_01702, PEQU_02011, PEQU_02265, PEQU_02542, PEQU_02649, PEQU_02832, PEQU_02887, PEQU_02906, PEQU_03066, PEQU_03208, PEQU_03533, PEQU_03673, PEQU_03757, PEQU_03839,
PEQU_03847, PEQU_03878, PEQU_04006, PEQU_04008, PEQU_04044, PEQU_04116, PEQU_04178, PEQU_04179, PEQU_04358, PEQU_04511, PEQU_04554, PEQU_04600, PEQU_04683, PEQU_04712, PEQU_04745, PEQU_04919, PEQU_05147, PEQU_05176, PEQU_05251, PEQU_05299, PEQU_05333, PEQU_05357, PEQU_05669, PEQU_05782, PEQU_05935,
PEQU_06021, PEQU_06150, PEQU_06265, PEQU_06486, PEQU_06676, PEQU_06688, PEQU_06713, PEQU_06756, PEQU_06788, PEQU_06833, PEQU_06840, PEQU_07036, PEQU_07428, PEQU_07447, PEQU_07490, PEQU_07592, PEQU_07644, PEQU_08101, PEQU_08308, PEQU_08310, PEQU_08327, PEQU_08414, PEQU_08700, PEQU_08737, PEQU_08746,
PEQU_08890, PEQU_09033, PEQU_09100, PEQU_09143, PEQU_09194, PEQU_09223, PEQU_09278, PEQU_09423, PEQU_09507, PEQU_09543, PEQU_10141, PEQU_10169, PEQU_10359, PEQU_10511, PEQU_10529, PEQU_10635, PEQU_10687, PEQU_10726, PEQU_10768, PEQU_10802, PEQU_10892, PEQU_11254, PEQU_11345, PEQU_11458, PEQU_11522,
PEQU_11802, PEQU_11858, PEQU_11953, PEQU_12011, PEQU_12077, PEQU_12143, PEQU_12197, PEQU_12221, PEQU_12252, PEQU_12302, PEQU_12432, PEQU_12450, PEQU_12568, PEQU_12577, PEQU_12713, PEQU_12758, PEQU_12764, PEQU_12948, PEQU_12965, PEQU_13490, PEQU_13493, PEQU_13527, PEQU_13557, PEQU_13643, PEQU_13644,
PEQU_13905, PEQU_13962, PEQU_13975, PEQU_14090, PEQU_14152, PEQU_14198, PEQU_14352, PEQU_14370, PEQU_14411, PEQU_14421, PEQU_14558, PEQU_14649, PEQU_14894, PEQU_14930, PEQU_14948, PEQU_15068, PEQU_15089, PEQU_15116, PEQU_15327, PEQU_15416, PEQU_15458, PEQU_15554, PEQU_15691, PEQU_15789, PEQU_15836,
PEQU_16071, PEQU_16089, PEQU_16160, PEQU_16179, PEQU_16226, PEQU_16274, PEQU_16351, PEQU_16497, PEQU_16515, PEQU_16570, PEQU_16684, PEQU_16688, PEQU_16706, PEQU_16933, PEQU_17125, PEQU_17134, PEQU_17295, PEQU_17322, PEQU_17436, PEQU_17597, PEQU_17632, PEQU_17714, PEQU_17925, PEQU_17933, PEQU_18113,
PEQU_18411, PEQU_18433, PEQU_18590, PEQU_18723, PEQU_18846, PEQU_18970, PEQU_19087, PEQU_19269, PEQU_19284, PEQU_19408, PEQU_19551, PEQU_19720, PEQU_19721, PEQU_19963, PEQU_20007, PEQU_20131, PEQU_20166, PEQU_20191, PEQU_20469, PEQU_20645, PEQU_20654, PEQU_20669, PEQU_20803, PEQU_21097, PEQU_21176,
PEQU_21201, PEQU_21273, PEQU_21327, PEQU_21410, PEQU_21454, PEQU_21550, PEQU_21568, PEQU_21662, PEQU_21719, PEQU_21862, PEQU_21970, PEQU_22030, PEQU_22166, PEQU_22184, PEQU_22192, PEQU_22388, PEQU_22434, PEQU_22561, PEQU_22581, PEQU_22635, PEQU_22865, PEQU_22873, PEQU_22933, PEQU_23268, PEQU_23381,
PEQU_23415, PEQU_23454, PEQU_23734, PEQU_23980, PEQU_24026, PEQU_24030, PEQU_24096, PEQU_24510, PEQU_24573, PEQU_24599, PEQU_24611, PEQU_24673, PEQU_24846, PEQU_25443, PEQU_26075, PEQU_26076, PEQU_26092, PEQU_26158, PEQU_26332, PEQU_26440, PEQU_26523, PEQU_26640, PEQU_26737, PEQU_26795, PEQU_26878,
PEQU_26977, PEQU_27107, PEQU_27448, PEQU_27565, PEQU_27629, PEQU_27666, PEQU_27941, PEQU_27985, PEQU_28189, PEQU_28205, PEQU_28211, PEQU_28224, PEQU_28421, PEQU_28547, PEQU_28681, PEQU_29005, PEQU_29205, PEQU_29245, PEQU_29427, PEQU_29587, PEQU_29643, PEQU_29707, PEQU_29782, PEQU_29856, PEQU_29864,
PEQU_29931, PEQU_30119, PEQU_30145, PEQU_30244, PEQU_30885, PEQU_30927, PEQU_30955, PEQU_30959, PEQU_31039, PEQU_31122, PEQU_31298, PEQU_31393, PEQU_31526, PEQU_31679, PEQU_31722, PEQU_31986, PEQU_32224, PEQU_32375, PEQU_32479, PEQU_32496, PEQU_32610, PEQU_32806, PEQU_32815, PEQU_32943, PEQU_33124,
PEQU_33128, PEQU_33156, PEQU_33161, PEQU_33225, PEQU_33372, PEQU_34049, PEQU_34242, PEQU_34323, PEQU_34357, PEQU_34518, PEQU_34551, PEQU_34631, PEQU_35023, PEQU_35858, PEQU_35953, PEQU_35991, PEQU_36005, PEQU_36077, PEQU_36411, PEQU_36421, PEQU_36475, PEQU_36539, PEQU_36584, PEQU_36700, PEQU_36715,
PEQU_36843, PEQU_36952, PEQU_37021, PEQU_37273, PEQU_37449, PEQU_37594, PEQU_37707, PEQU_37853, PEQU_37898, PEQU_37982, PEQU_38335, PEQU_38425, PEQU_38456, PEQU_38457, PEQU_38543, PEQU_38624, PEQU_38940, PEQU_38973, PEQU_39072, PEQU_39235, PEQU_39516, PEQU_39566, PEQU_39639, PEQU_39900, PEQU_40135,
PEQU_40145, PEQU_40221, PEQU_40259, PEQU_40364, PEQU_40371, PEQU_40490, PEQU_40710, PEQU_40715, PEQU_40966, PEQU_41170, PEQU_41184, PEQU_41608, PEQU_41610, PEQU_41647, PEQU_41750, PEQU_41894, PEQU_42034, PEQU_42133

Regulon: PEQU_10675 targets
